# Folate biosynthesis - Pan troglodytes (chimpanzee)
KEGG pathway ptr00790
Organism: Pan troglodytes (chimpanzee) (Eukaryotes > Animals > Mammals > Primates)
Projected from a reference pathway through KEGG orthologs, so not all of it need apply to this organism.
Class: Metabolism > Metabolism of cofactors and vitamins

Tetrahydrobiopterin biosynthesis, GTP => BH4 (module M00842, complete in this genome)
(1) GTP => Formamidopyrimidine nucleoside triphosphate. GTP + H2O <=> Formamidopyrimidine nucleoside triphosphate (R00428, EC 3.5.4.16). Catalysed by GTP cyclohydrolase IA: GCH1 (743728).
(2) Formamidopyrimidine nucleoside triphosphate => 2,5-Diaminopyrimidine nucleoside triphosphate. Formamidopyrimidine nucleoside triphosphate + H2O <=> 2,5-Diaminopyrimidine nucleoside triphosphate + Formate (R05046, EC 3.5.4.16). Catalysed by GTP cyclohydrolase IA: GCH1.
(3) 2,5-Diaminopyrimidine nucleoside triphosphate <=> 2,5-Diamino-6-(5'-triphosphoryl-3',4'-trihydroxy-2'-oxopentyl)-amino-4-oxopyrimidine (R05048, EC 3.5.4.16). Catalysed by GTP cyclohydrolase IA: GCH1.
(4) 2,5-Diamino-6-(5'-triphosphoryl-3',4'-trihydroxy-2'-oxopentyl)-amino-4-oxopyrimidine => 7,8-Dihydroneopterin 3'-triphosphate. 7,8-Dihydroneopterin 3'-triphosphate + H2O <=> 2,5-Diamino-6-(5'-triphosphoryl-3',4'-trihydroxy-2'-oxopentyl)-amino-4-oxopyrimidine (R04639, EC 3.5.4.16). Catalysed by GTP cyclohydrolase IA: GCH1.
(5) 7,8-Dihydroneopterin 3'-triphosphate => 6-Pyruvoyltetrahydropterin. 7,8-Dihydroneopterin 3'-triphosphate <=> 6-Pyruvoyltetrahydropterin + Triphosphate (R04286, EC 4.2.3.12). Catalysed by 6-pyruvoyltetrahydropterin/6-carboxytetrahydropterin synthase: PTS (739126).
(6) 6-Pyruvoyltetrahydropterin => Tetrahydrobiopterin. Tetrahydrobiopterin + 2 NADP+ <=> 6-Pyruvoyltetrahydropterin + 2 NADPH + 2 H+ (R08208, EC 1.1.1.153). Catalysed by sepiapterin reductase: SPR (470403).

Molybdenum cofactor biosynthesis, GTP => molybdenum cofactor (module M00880, complete in this genome)
(1) GTP => (8S)-3',8-Cyclo-7,8-dihydroguanosine 5'-triphosphate. GTP + S-Adenosyl-L-methionine + Reduced acceptor <=> (8S)-3',8-Cyclo-7,8-dihydroguanosine 5'-triphosphate + 5'-Deoxyadenosine + L-Methionine + Acceptor (R09394, EC 4.1.99.22). Catalysed by GTP 3',8-cyclase / cyclic pyranopterin monophosphate synthase: MOCS1 (472002).
(2) (8S)-3',8-Cyclo-7,8-dihydroguanosine 5'-triphosphate => Precursor Z. (8S)-3',8-Cyclo-7,8-dihydroguanosine 5'-triphosphate + H2O <=> Precursor Z + Diphosphate (R11372, EC 4.6.1.17). Catalysed by GTP 3',8-cyclase / cyclic pyranopterin monophosphate synthase: MOCS1.
(3) Precursor Z => Molybdopterin. Precursor Z + 2 Thiocarboxy-[sulfur-carrier protein] <=> Molybdopterin + 2 Sulfur-carrier protein (R09395, EC 2.8.1.12). Catalysed by molybdopterin synthase catalytic subunit: MOCS2 (462369).
(4) Molybdopterin => Adenylated molybdopterin. ATP + Molybdopterin <=> Diphosphate + Adenylated molybdopterin (R09726, EC 2.7.7.75). Catalysed by gephyrin: GPHN (452976).
(5) Adenylated molybdopterin => Molybdoenzyme molybdenum cofactor. Adenylated molybdopterin + Molybdate <=> Molybdoenzyme molybdenum cofactor + AMP + H2O (R09735, EC 2.10.1.1). Catalysed by gephyrin: GPHN.

Tetrahydrofolate biosynthesis, GTP => THF (module M00126, partly present)
(1) GTP => Formamidopyrimidine nucleoside triphosphate. Reaction R00428 (GCH1), as in step 1 of module M00842.
(2) Formamidopyrimidine nucleoside triphosphate => 2,5-Diaminopyrimidine nucleoside triphosphate. Reaction R05046 (GCH1), as in step 2 of module M00842.
(3) 2,5-Diaminopyrimidine nucleoside triphosphate => 2,5-Diamino-6-(5'-triphosphoryl-3',4'-trihydroxy-2'-oxopentyl)-amino-4-oxopyrimidine. Reaction R05048 (GCH1), as in step 3 of module M00842.
(4) 2,5-Diamino-6-(5'-triphosphoryl-3',4'-trihydroxy-2'-oxopentyl)-amino-4-oxopyrimidine => 7,8-Dihydroneopterin 3'-triphosphate. Reaction R04639 (GCH1), as in step 4 of module M00842.
(5) 7,8-Dihydroneopterin 3'-triphosphate => Dihydroneopterin phosphate. Reaction R04638. No gene is listed for this step.
(6) Dihydroneopterin phosphate => 7,8-Dihydroneopterin. Reaction R04621. No gene is listed for this step.
* Alternative to steps 5-6: 7,8-Dihydroneopterin 3'-triphosphate => 7,8-Dihydroneopterin. 7,8-Dihydroneopterin 3'-triphosphate + 3 H2O <=> 7,8-Dihydroneopterin + 3 Orthophosphate (R04620, EC 3.1.3.1). Catalysed by alkaline phosphatase: ALPI (100614390), ALPL (456600), ALPP (470679), ALPG (740585).
(7) 7,8-Dihydroneopterin => 6-(Hydroxymethyl)-7,8-dihydropterin. Reaction R03504. No gene is listed for this step.
(8) 6-(Hydroxymethyl)-7,8-dihydropterin => 6-Hydroxymethyl-7,8-dihydropterin diphosphate. Reaction R03503. No gene is listed for this step.
(9) From the product of step 7: 6-(Hydroxymethyl)-7,8-dihydropterin => Dihydropteroate. Reaction R03066. No gene is listed for this step.
(10) From the product of step 8: 6-Hydroxymethyl-7,8-dihydropterin diphosphate => Dihydropteroate. Reaction R03067. No gene is listed for this step.
(11) Dihydropteroate => Dihydrofolate. ATP + Dihydropteroate + L-Glutamate <=> ADP + Orthophosphate + Dihydrofolate (R02237, EC 6.3.2.17). Catalysed by folylpolyglutamate synthase: FPGS (739997).
(12) Dihydrofolate <=> Tetrahydrofolate. Tetrahydrofolate + NAD+ <=> Dihydrofolate + NADH + H+ (R00936, EC 1.5.1.3). Catalysed by dihydrofolate reductase: DHFR2 (460535), DHFR (735442). Alternatively: Tetrahydrofolate + NADP+ <=> Dihydrofolate + NADPH + H+ (R00939, EC 1.5.1.3). Catalysed by dihydrofolate reductase: DHFR2, DHFR.

Further reactions
* 7,8-Dihydroneopterin 3'-triphosphate => 6-Carboxy-5,6,7,8-tetrahydropterin. 7,8-Dihydroneopterin 3'-triphosphate + H2O <=> 6-Carboxy-5,6,7,8-tetrahydropterin + Acetaldehyde + Triphosphate (R09959, EC 4.1.2.50). Catalysed by 6-pyruvoyltetrahydropterin/6-carboxytetrahydropterin synthase: PTS.
* Dihydrofolate <=> Folate. Dihydrofolate + NAD+ <=> Folate + NADH + H+ (R02235, EC 1.5.1.3). Catalysed by dihydrofolate reductase: DHFR2, DHFR.
* Folate => Tetrahydrofolate. Tetrahydrofolate + 2 NAD+ <=> Folate + 2 NADH + 2 H+ (R00937, EC 1.5.1.3). Catalysed by dihydrofolate reductase: DHFR2, DHFR.
* Tetrahydrofolate <=> THF-L-glutamate. ATP + Tetrahydrofolate + L-Glutamate <=> ADP + Orthophosphate + THF-L-glutamate (R00942, EC 6.3.2.17). Catalysed by folylpolyglutamate synthase: FPGS.
* Folate => Tetrahydrofolate. Tetrahydrofolate + 2 NADP+ <=> Folate + 2 NADPH + 2 H+ (R00940, EC 1.5.1.3). Catalysed by dihydrofolate reductase: DHFR2, DHFR.
* Dihydrofolate <=> Folate. Dihydrofolate + NADP+ <=> Folate + NADPH + H+ (R02236, EC 1.5.1.3). Catalysed by dihydrofolate reductase: DHFR2, DHFR.
* 6-Pyruvoyltetrahydropterin => 6-Lactoyl-5,6,7,8-tetrahydropterin. 6-Lactoyl-5,6,7,8-tetrahydropterin + NADP+ <=> 6-Pyruvoyltetrahydropterin + NADPH + H+ (R04285, EC 1.1.1.184, 1.1.1.21). Catalysed by aldehyde reductase: AKR1B10 (463867), AKR1B15 (736853), AKR1B1 (737737); carbonyl reductase 1: CBR1 (473983).
* 6-Lactoyl-5,6,7,8-tetrahydropterin => Tetrahydrobiopterin. Tetrahydrobiopterin + NADP+ <=> 6-Lactoyl-5,6,7,8-tetrahydropterin + NADPH + H+ (R01813, EC 1.1.1.153). Catalysed by sepiapterin reductase: SPR.
* Tetrahydrobiopterin => 4a-Hydroxytetrahydrobiopterin. L-Phenylalanine + Tetrahydrobiopterin + Oxygen <=> L-Tyrosine + 4a-Hydroxytetrahydrobiopterin (R07211, EC 1.14.16.1). Catalysed by phenylalanine-4-hydroxylase: PAH (741097).
* 4a-Hydroxytetrahydrobiopterin => Dihydrobiopterin. 4a-Hydroxytetrahydrobiopterin <=> Dihydrobiopterin + H2O (R04734, EC 4.2.1.96). Catalysed by 4a-hydroxytetrahydrobiopterin dehydratase: PCBD2 (745243), PCBD1 (747249).
* Dihydrobiopterin <=> Tetrahydrobiopterin. Dihydrobiopterin + NADH + H+ <=> Tetrahydrobiopterin + NAD+ (R01793, EC 1.5.1.34). Catalysed by dihydropteridine reductase: QDPR (745779).
* Tetrahydrobiopterin => 4a-Hydroxytetrahydrobiopterin. L-Tyrosine + Tetrahydrobiopterin + Oxygen <=> 3,4-Dihydroxy-L-phenylalanine + 4a-Hydroxytetrahydrobiopterin (R07212, EC 1.14.16.2). Catalysed by tyrosine 3-monooxygenase: TH (450955).
* Tetrahydrobiopterin => 4a-Hydroxytetrahydrobiopterin. L-Tryptophan + Tetrahydrobiopterin + Oxygen <=> 5-Hydroxy-L-tryptophan + 4a-Hydroxytetrahydrobiopterin (R07213, EC 1.14.16.4). Catalysed by tryptophan 5-monooxygenase: TPH1 (466453), TPH2 (467070).
* Dihydrobiopterin <=> Tetrahydrobiopterin. Dihydrobiopterin + NADPH + H+ <=> Tetrahydrobiopterin + NADP+ (R01794, EC 1.5.1.34). Catalysed by dihydropteridine reductase: QDPR.
* 7,8-Dihydrobiopterin => Tetrahydrobiopterin. Tetrahydrobiopterin + NADP+ <=> 7,8-Dihydrobiopterin + NADPH + H+ (R11765, EC 1.5.1.3). Catalysed by dihydrofolate reductase: DHFR2, DHFR.
* Sepiapterin => 7,8-Dihydrobiopterin. 7,8-Dihydrobiopterin + NADP+ <=> Sepiapterin + NADPH + H+ (R02975, EC 1.1.1.153, 1.1.1.184). Catalysed by sepiapterin reductase: SPR; carbonyl reductase 1: CBR1.
* 6-Pyruvoyltetrahydropterin => 6-(1'-Hydroxy-2'-oxopropyl)-tetrahydropterin. 6-(1'-Hydroxy-2'-oxopropyl)-tetrahydropterin + NADP+ <=> 6-Pyruvoyltetrahydropterin + NADPH + H+ (R11763, EC 1.1.1.153, 1.1.1.213). Catalysed by sepiapterin reductase: SPR; aldo-keto reductase family 1 member C3: AKR1C3 (100612718), 100612887, 746545.
* 6-(1'-Hydroxy-2'-oxopropyl)-tetrahydropterin => Tetrahydrobiopterin. Tetrahydrobiopterin + NADP+ <=> 6-(1'-Hydroxy-2'-oxopropyl)-tetrahydropterin + NADPH + H+ (R11764, EC 1.1.1.21). Catalysed by aldehyde reductase: AKR1B10, AKR1B15, AKR1B1.
* Molybdoenzyme molybdenum cofactor => Thio-molybdenum cofactor. Molybdoenzyme molybdenum cofactor + L-Cysteine + Reduced acceptor + H+ <=> Thio-molybdenum cofactor + L-Alanine + H2O + Acceptor (R11583, EC 2.8.1.9). Catalysed by molybdenum cofactor sulfurtransferase: MOCOS (455379).
* THF-polyglutamate <=> THF-polyglutamate. ATP + THF-polyglutamate(n) + L-Glutamate <=> ADP + Orthophosphate + THF-polyglutamate(n+1) (R04241, EC 6.3.2.17). Catalysed by folylpolyglutamate synthase: FPGS.
* THF-polyglutamate => Tetrahydrofolate. THF-polyglutamate + (n-1) H2O <=> Tetrahydrofolate + (n-1) L-Glutamate (R04242, EC 3.4.19.9). Catalysed by gamma-glutamyl hydrolase: GGH (464204).

Compounds on the reference map, across all species
GTP; Tetrahydrofolate; 5-Phospho-alpha-D-ribose 1-diphosphate; 4-Hydroxybenzoate; Chorismate; Glycolaldehyde; Dihydrobiopterin; Tetrahydrobiopterin; Dihydrofolate; Folate; 4-Aminobenzoate; Sepiapterin; Dihydropteroate; 5,6,7,8-Tetrahydromethanopterin; 6-(Hydroxymethyl)-7,8-dihydropterin; 2,5-Diamino-6-(5-phospho-D-ribosylamino)pyrimidin-4(3H)-one; Pyrimidodiazepine; 7,8-Dihydrobiopterin; THF-polyglutamate; 6-Pyruvoyltetrahydropterin; 6-Lactoyl-5,6,7,8-tetrahydropterin; 6-Hydroxymethyl-7,8-dihydropterin diphosphate; 7,8-Dihydroneopterin; 7,8-Dihydroneopterin 3'-triphosphate; Formamidopyrimidine nucleoside triphosphate; 2,5-Diaminopyrimidine nucleoside triphosphate; Molybdopterin; Dihydroneopterin phosphate; Neopterin; 7,8-Dihydromethanopterin; 2,5-Diamino-6-(5'-triphosphoryl-3',4'-trihydroxy-2'-oxopentyl)-amino-4-oxopyrimidine; Biopterin; THF-L-glutamate; 4-Amino-4-deoxychorismate; 4a-Hydroxytetrahydrobiopterin; 7-Cyano-7-carbaguanine; 7-Aminomethyl-7-carbaguanine; Molybdoenzyme molybdenum cofactor; Precursor Z; Tetrahydrosarcinapterin; Adenylated molybdopterin; Guanylyl molybdenum cofactor; 6-Carboxy-5,6,7,8-tetrahydropterin; 7-Carboxy-7-carbaguanine; L-threo-Tetrahydrobiopterin; 4-(beta-D-Ribofuranosyl)aniline 5'-phosphate; N-[(7,8-Dihydropterin-6-yl)methyl]-4-(beta-D-ribofuranosyl)aniline 5'-phosphate; 7,8-Dihydroneopterin 2'-phosphate; 7,8-Dihydroneopterin 2',3'-cyclic phosphate; 5,6,7,8-Tetrahydromonapterin; 7,8-Dihydromonapterin; 7,8-Dihydroxanthopterin; 7,8-Dihydromonapterin 3'-triphosphate; 4-(beta-D-Ribofuranosyl)phenol 5'-phosphate; (8S)-3',8-Cyclo-7,8-dihydroguanosine 5'-triphosphate; Cytidylyl molybdenum cofactor; Thio-molybdenum cofactor; 6-(1'-Hydroxy-2'-oxopropyl)-tetrahydropterin

Modules complete in this genome
* Tetrahydrobiopterin biosynthesis, GTP => BH4 (M00842)
* Molybdenum cofactor biosynthesis, GTP => molybdenum cofactor (M00880)

Related pathways
* Purine metabolism; Phenylalanine, tyrosine and tryptophan biosynthesis; One carbon pool by folate

References
* Nishizuka Y et al. [Cellular Functions and Metabolic Maps] (In Japanese) Tokyo Kagaku Dojin (1997)
* Schwarz G et al. Molybdenum cofactors, enzymes and pathways. Nature 460:839-47 (2009) doi:10.1038/nature08302
* Hanzelmann P and Schindelin H. Binding of 5'-GTP to the C-terminal FeS cluster of the radical S-adenosylmethionine enzyme MoaA provides insights into its mechanism. Proc Natl Acad Sci U S A 103:6829-34 (2006) doi:10.1073/pnas.0510711103
* Daniels JN et al. Crystal structure of a molybdopterin synthase-precursor Z complex: insight into its sulfur transfer mechanism and its role in molybdenum cofactor deficiency. Biochemistry 47:615-26 (2008) doi:10.1021/bi701734g
* Wuebbens MM and Rajagopalan KV. Mechanistic and mutational studies of Escherichia coli molybdopterin synthase clarify the final step of molybdopterin biosynthesis. J Biol Chem 278:14523-32 (2003) doi:10.1074/jbc.M300453200
* Werner ER et al. Tetrahydrobiopterin: biochemistry and pathophysiology. Biochem J 438:397-414 (2011) doi:10.1042/BJ20110293
* Iino T et al. Tetrahydrobiopterin is synthesized from 6-pyruvoyl-tetrahydropterin by the human aldo-keto reductase AKR1 family members. Arch Biochem Biophys 416:180-7 (2003) doi:10.1016/S0003-9861(03)00295-9
* Park YS et al. Human carbonyl and aldose reductases: new catalytic functions in tetrahydrobiopterin biosynthesis. Biochem Biophys Res Commun 175:738-44 (1991) PMID:1902669
